Isoprenoid biosynthesis in Poriferisphaera corsica KS4

Genome GCF_007747445.1 (Planctomycetota); 10 of 18 orthologous groups present.

- GlpA, Glycerol-3-phosphate dehydrogenase (COG0578; EC 1.1.5.3): KS4_RS06820 (WP_145076396.1, 521 aa), KS4_RS11680 (WP_145078184.1, 503 aa)
- GpsA, Glycerol-3-phosphate dehydrogenase (COG0240; EC 1.1.1.94): KS4_RS14270 (WP_145079535.1, 338 aa)
- GldA, Glycerol dehydrogenase (COG0371; EC 1.1.1.6): KS4_RS11685 (WP_145078185.1, 450 aa)
- Dxr, 1-deoxy-D-xylulose 5-phosphate reductoisomerase (COG0743; EC 1.1.1.267): KS4_RS10615 (WP_145077792.1, 402 aa)
- IspA, Geranylgeranyl pyrophosphate synthase (COG0142; EC 2.5.1.10): KS4_RS03340 (WP_200761522.1, 300 aa), KS4_RS06550 (WP_145076296.1, 353 aa)
- IspD, 2-C-methyl-D-erythritol 4-phosphate cytidylyltransferase (COG1211; EC 2.7.7.60): KS4_RS10960 (WP_145077914.1, 284 aa)
- IspE, 4-diphosphocytidyl-2-C-methyl-D-erythritol 2-phosphate synthase (COG1947; EC 2.7.1.148): KS4_RS09135 (WP_145077255.1, 311 aa)
- IspF, 2-C-methyl-D-erythritol 2,4-cyclodiphosphate synthase (COG0245; EC 4.6.1.12): KS4_RS08210 (WP_234698870.1, 159 aa)
- IspG, 4-hydroxy-3-methylbut-2-enyl diphosphate synthase IspG/GcpE (COG0821; EC 1.17.7.1;EC 1.17.7.3): KS4_RS11415 (WP_145078081.1, 420 aa)
- IspH, 4-Hydroxy-3-methylbut-2-enyl diphosphate reductase IspH (COG0761; EC 1.17.7.4): KS4_RS05480 (WP_234698856.1, 441 aa)
Not found in this genome: DAK1 (COG2376), PksG (COG3425), HMG1 (COG1257), ERG12 (COG1577), ERG8 (COG3890), MVD1 (COG3407), Idi (COG1443), LldD (COG1304)
